Nucleotide metabolism

Organism: Aegilops umbellulata
Source: Plant Reactome R-AUM-5655149; GO: nucleotide metabolic process (GO:0009117)

Inferred computationally, by protein orthology, from the curated rice pathway; names of forms and residue numbers follow that pathway's proteins.

Parent pathway: Metabolism and regulation
Sub-pathways:
- PRPP biosynthesis I
- Ureide biosynthesis

Members (sub-pathways included) (12): AeUmb.TA1851.r1.1UG0018630, AeUmb.TA1851.r1.3UG0018830, AeUmb.TA1851.r1.3UG0026920, AeUmb.TA1851.r1.3UG0033650, AeUmb.TA1851.r1.3UG0041030, AeUmb.TA1851.r1.4UG0013740, AeUmb.TA1851.r1.4UG0031540, AeUmb.TA1851.r1.5UG0012930, AeUmb.TA1851.r1.5UG0041460, AeUmb.TA1851.r1.6UG0006270, AeUmb.TA1851.r1.6UG0020770, AeUmb.TA1851.r1.7UG0020170